Riboflavin/FAD biosynthesis in Methanocella arvoryzae MRE50

Genome GCF_000063445.1 (Euryarchaeota); 6 of 12 orthologous groups present.

- RibD2, 5-amino-6-(5-phosphoribosylamino)uracil reductase (COG1985; EC 1.1.1.193): RCI_RS00460 (WP_012034412.1, 225 aa), RCI_RS15160 (WP_012037322.1, 226 aa)
  5-amino-6-(5-phospho-D-ribitylamino)uracil + NADP(+) = 5-amino-6-(5-phospho-D-ribosylamino)uracil + NADPH + H(+)
- RibB, 3,4-dihydroxy-2-butanone 4-phosphate synthase (COG0108; EC 4.1.99.12): RCI_RS10795 (WP_012036471.1, 234 aa)
  D-ribulose 5-phosphate = (2S)-2-hydroxy-3-oxobutyl phosphate + formate + H(+)
- RibE, 6,7-dimethyl-8-ribityllumazine synthase (COG0054; EC 2.5.1.78): RCI_RS02215 (WP_012034750.1, 141 aa)
  (2S)-2-hydroxy-3-oxobutyl phosphate + 5-amino-6-(D-ribitylamino)uracil = 6,7-dimethyl-8-(1-D-ribityl)lumazine + phosphate + 2 H2O + H(+)
- RibCA, Archaeal riboflavin synthase (COG1731; EC 2.5.1.9): RCI_RS02220 (WP_012034751.1, 154 aa)
  2 6,7-dimethyl-8-(1-D-ribityl)lumazine + H(+) = 5-amino-6-(D-ribitylamino)uracil + riboflavin
- RifK, Archaeal riboflavin kinase (COG1339; EC 2.7.1.161): RCI_RS10800 (WP_048198491.1, 210 aa)
  riboflavin + CTP = CDP + FMN + H(+)
- RibL, FAD synthase (COG0615; EC 2.7.7.2): RCI_RS15525 (WP_012037392.1, 140 aa)
  FMN + ATP + H(+) = FAD + diphosphate
Not found in this genome: ribA (COG0807), gch3 (COG2429), ArfB (COG1402), RibD1 (COG0117), RibC (COG0307), RibF1 (COG0196)
